L-cysteine biosynthesis in Botryotinia convoluta

Class: Amino-acid biosynthesis. Proteins placed by automatic annotation (unreviewed entries).

Sub-pathway: L-cysteine from L-homocysteine and L-serine
Step 1 of 2: cystathionine beta-synthase (EC 4.2.1.22). Genes: BCON_0012g00340 (A0A4Z1ISB2)
  L-homocysteine + L-serine = L,L-cystathionine + H2O [RHEA:10112]
